MapMan bin: Secondary metabolism > phenolics > flavonoid biosynthesis > flavanones > chalcone isomerase
Species: Miscanthus sinensis
Database: MapMan bin assignment (PLAZA 5.0)
Identifier: 9.2.2.3.1
Parent bin: Secondary metabolism > phenolics > flavonoid biosynthesis > flavanones

Genes assigned to this bin (5):
- Misin01G027800
- Misin15G023200
- Misin10G113900
- Misin02G012200
- Misin14G043700
